Organism: Psychrobacillus glaciei. Proteins placed by automatic annotation (unreviewed entries).

Sub-pathway: 5-phospho-alpha-D-ribose 1-diphosphate from D-ribose 5-phosphate (route I)
Step 1 of 1: ribose-phosphate diphosphokinase (EC 2.7.6.1). Genes: prs (PB01_00280, A0A5J6SHX8)
  D-ribose 5-phosphate + ATP = 5-phospho-alpha-D-ribose 1-diphosphate + AMP + H(+) [RHEA:15609]

Not placed at a step:
Member: phosphopentomutase (EC 5.4.2.7). Genes: deoB (PB01_07315, A0A5J6SR81)
  2-deoxy-alpha-D-ribose 1-phosphate = 2-deoxy-D-ribose 5-phosphate [RHEA:27658]
  alpha-D-ribose 1-phosphate = D-ribose 5-phosphate [RHEA:18793]

Pathway: 5-phospho-alpha-D-ribose 1-diphosphate biosynthesis (metabolic intermediate biosynthesis) in Psychrobacillus glaciei.
